# Butanoate metabolism - Lentzea sp. JNUCC 0626
KEGG pathway lent00650
Organism: Lentzea sp. JNUCC 0626 (Prokaryotes > Bacteria > Actinomycetota > Lentzea)
Genes are placed on KEGG's reference pathway by orthology. The organism may not use every step.
Only part of this genome's gene assignments is listed here.
Class: Metabolism > Carbohydrate metabolism

Reactions
- Pyruvate => (S)-2-Acetolactate. (S)-2-Acetolactate + CO2 <=> 2 Pyruvate (R00226, EC 2.2.1.6). Catalysed by acetolactate synthase I/II/III large subunit: JNUCC0626_41400; acetolactate synthase I/III small subunit: ilvN (JNUCC0626_41405).
- Crotonoyl-CoA => Butanoyl-CoA. Butanoyl-CoA + NADP+ <=> Crotonoyl-CoA + NADPH + H+ (R09738, EC 1.3.1.86). Catalysed by crotonyl-CoA reductase: ccrA (JNUCC0626_19525), ccrA (JNUCC0626_40725).
